Pantothenate/CoA biosynthesis in Candidatus Nitrosoglobus terrae TAO100

Genome GCF_002356115.1 (Gammaproteobacteria); 6 of 13 orthologous groups present.

- PanB, Ketopantoate hydroxymethyltransferase (COG0413; EC 2.1.2.11): TAO_RS02385 (WP_096526448.1, 264 aa)
  (6R)-5,10-methylene-5,6,7,8-tetrahydrofolate + 3-methyl-2-oxobutanoate + H2O = 2-dehydropantoate + (6S)-5,6,7,8-tetrahydrofolate
- PanD, Aspartate 1-decarboxylase (COG0853; EC 4.1.1.11): TAO_RS02395 (WP_096526450.1, 122 aa)
  L-aspartate + H(+) = beta-alanine + CO2
- GadA, Aspartate 1-decarboxylase (COG0076; EC 4.1.1.11): TAO_RS01005 (WP_231910528.1, 320 aa), TAO_RS01495 (WP_096526293.1, 509 aa)
  L-aspartate + H(+) = beta-alanine + CO2
- PanC, Pantothenate synthetase (pantoate--beta-alanine ligase, AMP-forming) (COG0414; EC 6.3.2.1): TAO_RS02390 (WP_096526449.1, 284 aa)
  (R)-pantoate + beta-alanine + ATP = (R)-pantothenate + AMP + diphosphate + H(+)
- CoaBC, Phosphopantothenoylcysteine synthetase (COG0452; EC 4.1.1.36;EC 6.3.2.5): TAO_RS00325 (WP_096526098.1, 404 aa)
  N-[(R)-4-phosphopantothenoyl]-L-cysteine + H(+) = (R)-4'-phosphopantetheine + CO2; (R)-4'-phosphopantothenate + L-cysteine + CTP = N-[(R)-4-phosphopantothenoyl]-L-cysteine + CMP + diphosphate + H(+)
- CoaD, Phosphopantetheine adenylyltransferase (COG0669; EC 2.7.7.3): TAO_RS08105 (WP_096527429.1, 162 aa)
  (R)-4'-phosphopantetheine + ATP + H(+) = 3'-dephospho-CoA + diphosphate
Not found in this genome: PanE (COG1893), aPPS (COG1701), CoaA (COG1072), PanK (COG5146), PoK (COG1829), CAB4 (COG1019), CoaE (COG0237)
